Organism: Solanum lycopersicum
Source: MapMan bin assignment (PLAZA 5.0)

Genes assigned to this bin (3):
- AMT1-1 (ammonium transporter 1 member 1)
- AMT1-2 (ammonium transporter)
- AMT1-3 (ammonium transporter)

MapMan bin: Solute transport > channels > AMT family > ammonium transporter (AMT1)
Identifier: 24.3.4.1
Parent bin: Solute transport > channels > AMT family
